Organism: Shewanella benthica KT99. Proteins placed by automatic annotation (unreviewed entries).

Sub-pathway: glycine from L-threonine
Step 1 of 2: L-threonine 3-dehydrogenase (EC 1.1.1.103). Genes: tdh (KT99_03157, A9CYG8)
  L-threonine + NAD(+) = (2S)-2-amino-3-oxobutanoate + NADH + H(+) [RHEA:13161]
Step 2 of 2: glycine C-acetyltransferase (EC 2.3.1.29). Genes: kbl (KT99_03152, A9CYG7)
  glycine + acetyl-CoA = (2S)-2-amino-3-oxobutanoate + CoA [RHEA:20736]

Pathway: L-threonine degradation via oxydo-reductase pathway (amino-acid degradation) in Shewanella benthica KT99.
